L-valine degradation in Leptosomus discolor

Class: Amino-acid degradation. Proteins placed by automatic annotation (unreviewed entries).

Member: 3-hydroxyisobutyrate dehydrogenase (EC 1.1.1.31). Genes: N330_10966 (A0A091PJ50)
  3-hydroxy-2-methylpropanoate + NAD(+) = 2-methyl-3-oxopropanoate + NADH + H(+) [RHEA:17681]
Member: 3-hydroxyisobutyryl-CoA hydrolase (EC 3.1.2.4). Genes: N330_04724 (A0A091QSX3)
  3-hydroxy-2-methylpropanoyl-CoA + H2O = 3-hydroxy-2-methylpropanoate + CoA + H(+) [RHEA:20888]
